Pathway: Cysteine and methionine metabolism - Magnetospirillum sp. XM-1
KEGG pathway magx00270
Organism: Magnetospirillum sp. XM-1 (Prokaryotes > Bacteria > Alphaproteobacteria > Magnetospirillum)
Derived from the reference map by orthology, which does not show that the pathway is active here.
Class: Metabolism > Amino acid metabolism

Cysteine and methionine are sulfur-containing amino acids. Cysteine is synthesized from serine through different pathways in different organism groups. In bacteria and plants, cysteine is converted from serine (via acetylserine) by transfer of hydrogen sulfide. In animals, methionine-derived homocysteine is used as sulfur source and its condensation product with serine (cystathionine) is converted to cysteine. Cysteine is metabolized to pyruvate in multiple routes. Methionine is an essential amino acid, which animals cannot synthesize. In bacteria and plants, methionine is synthesized from aspartate. S-Adenosylmethionine (SAM), synthesized from methionine and ATP, is a methyl group donor in many important transfer reactions including DNA methylation for regulation of gene expression. SAM may also be used to regenerate methionine in the methionine salvage pathway.

## Cysteine biosynthesis, serine => cysteine (module M00021, complete in this genome)
1. L-Serine <=> O-Acetyl-L-serine. L-Serine + Acetyl-CoA <=> O-Acetyl-L-serine + CoA (R00586, EC 2.3.1.30). Catalysed by serine O-acetyltransferase: XM1_2206.
2. O-Acetyl-L-serine + Hydrogen sulfide => L-Cysteine. O-Acetyl-L-serine + Hydrogen sulfide <=> L-Cysteine + Acetate (R00897, EC 2.5.1.47). Catalysed by cysteine synthase: ytkP (XM1_1924), cysK (XM1_1168).

## Methionine biosynthesis, aspartate => homoserine => methionine (module M00017, partly present)
1. L-Aspartate => 4-Phospho-L-aspartate. ATP + L-Aspartate <=> ADP + 4-Phospho-L-aspartate (R00480, EC 2.7.2.4). Catalysed by aspartate kinase: lysC (XM1_3830).
2. 4-Phospho-L-aspartate => L-Aspartate 4-semialdehyde. L-Aspartate 4-semialdehyde + Orthophosphate + NADP+ <=> 4-Phospho-L-aspartate + NADPH + H+ (R02291, EC 1.2.1.11). Catalysed by aspartate-semialdehyde dehydrogenase: asd (XM1_0233).
3. L-Aspartate 4-semialdehyde <=> L-Homoserine. L-Homoserine + NAD+ <=> L-Aspartate 4-semialdehyde + NADH + H+ (R01773, EC 1.1.1.3). Catalysed by homoserine dehydrogenase: hom (XM1_1596). Alternatively: L-Homoserine + NADP+ <=> L-Aspartate 4-semialdehyde + NADPH + H+ (R01775, EC 1.1.1.3). Catalysed by homoserine dehydrogenase: hom.
4. L-Homoserine <=> O-Succinyl-L-homoserine. Succinyl-CoA + L-Homoserine <=> CoA + O-Succinyl-L-homoserine (R01777, EC 2.3.1.46). Catalysed by homoserine O-acetyltransferase/O-succinyltransferase: metX (XM1_1378).
5. O-Succinyl-L-homoserine => L-Cystathionine. Reaction R03260. No gene is listed for this step.
6. From the product of step 3: L-Homoserine => O-Phospho-L-homoserine. Reaction R01771. No gene is listed for this step.
7. O-Phospho-L-homoserine => L-Cystathionine. Reaction R13363. No gene is listed for this step.
8. L-Cystathionine => L-Homocysteine. L-Cystathionine + H2O <=> L-Homocysteine + Ammonia + Pyruvate (R01286, EC 4.4.1.13). Catalysed by cysteine-S-conjugate beta-lyase: metC (XM1_1920).
9. L-Homocysteine => L-Methionine. 5-Methyltetrahydrofolate + L-Homocysteine <=> Tetrahydrofolate + L-Methionine (R00946, EC 2.1.1.13). Catalysed by 5-methyltetrahydrofolate--homocysteine methyltransferase: metH (XM1_0268).

## Methionine degradation (module M00035, partly present)
1. L-Methionine => S-Adenosyl-L-methionine. Orthophosphate + Diphosphate + S-Adenosyl-L-methionine <=> ATP + L-Methionine + H2O (R00177, EC 2.5.1.6). Catalysed by S-adenosylmethionine synthetase: metK (XM1_0763).
2. S-Adenosyl-L-methionine => S-Adenosyl-L-homocysteine. S-Adenosyl-L-methionine + DNA cytosine <=> S-Adenosyl-L-homocysteine + 5-Methylcytosine in DNA (R04858, EC 2.1.1.37). Catalysed by DNA (cytosine-5)-methyltransferase 1: XM1_0016, XM1_0037, XM1_0035p.
3. S-Adenosyl-L-homocysteine => L-Homocysteine. S-Adenosyl-L-homocysteine + H2O <=> Adenosine + L-Homocysteine (R00192, EC 3.13.2.1). Catalysed by adenosylhomocysteinase: ahcY (XM1_0537).
4. L-Serine + L-Homocysteine => L-Cystathionine. Reaction R01290. No gene is listed for this step.

## Further reactions
- 5'-Methylthioadenosine => 5-Methylthio-D-ribose. 5'-Methylthioadenosine + H2O <=> Adenine + 5-Methylthio-D-ribose (R01401, EC 3.2.2.9). Catalysed by adenosylhomocysteine nucleosidase: XM1_1991.
- 5'-Methylthioadenosine => S-Methyl-5-thio-D-ribose 1-phosphate. 5'-Methylthioadenosine + Orthophosphate <=> Adenine + S-Methyl-5-thio-D-ribose 1-phosphate (R01402, EC 2.4.2.28). Catalysed by 5'-methylthioadenosine phosphorylase: mtnP (XM1_0339); purine-nucleoside/S-methyl-5'-thioadenosine phosphorylase / adenosine deaminase: XM1_0227.
- S-Methyl-5-thio-D-ribose 1-phosphate <=> S-Methyl-5-thio-D-ribulose 1-phosphate (R04420, EC 5.3.1.23). Catalysed by methylthioribose-1-phosphate isomerase: mtnA (XM1_0340).
- S-Adenosyl-L-homocysteine => S-Ribosyl-L-homocysteine. S-Adenosyl-L-homocysteine + H2O <=> S-Ribosyl-L-homocysteine + Adenine (R00194, EC 3.2.2.9). Catalysed by adenosylhomocysteine nucleosidase: XM1_1991.
- Methanethiol => L-Methionine. O-Acetyl-L-homoserine + Methanethiol <=> L-Methionine + Acetate (R00651, EC 2.5.1.49). Catalysed by O-acetylhomoserine (thiol)-lyase: XM1_4591, oahs (XM1_3371).
- L-Homoserine => O-Acetyl-L-homoserine. Acetyl-CoA + L-Homoserine <=> CoA + O-Acetyl-L-homoserine (R01776, EC 2.3.1.31). Catalysed by homoserine O-acetyltransferase/O-succinyltransferase: metX.
- O-Acetyl-L-homoserine => L-Homocysteine. O-Acetyl-L-homoserine + Hydrogen sulfide <=> L-Homocysteine + Acetate (R01287, EC 2.5.1.49). Catalysed by O-acetylhomoserine (thiol)-lyase: XM1_4591, oahs.
- O-Acetyl-L-homoserine => L-Homocysteine. O-Acetyl-L-homoserine + Thiosulfate + Thioredoxin + H+ <=> L-Homocysteine + Sulfite + Thioredoxin disulfide + Acetate (R02026). Catalysed by O-acetylhomoserine (thiol)-lyase: XM1_4591, oahs.
- 2-Oxobutanoate <=> (S)-2-Aminobutanoate. (S)-2-Aminobutanoate + 2-Oxoglutarate <=> 2-Oxobutanoate + L-Glutamate (R10991, EC 2.6.1.42). Catalysed by branched-chain amino acid aminotransferase: ilvE (XM1_0121).
- (S)-2-Aminobutanoate => gamma-L-Glutamyl-L-2-aminobutyrate. ATP + L-Glutamate + (S)-2-Aminobutanoate <=> ADP + Orthophosphate + gamma-L-Glutamyl-L-2-aminobutyrate (R10993, EC 6.3.2.2). Catalysed by glutamate---cysteine ligase: GSH1 (XM1_1293).
- gamma-L-Glutamyl-L-2-aminobutyrate => Ophthalmate. ATP + gamma-L-Glutamyl-L-2-aminobutyrate + Glycine <=> ADP + Orthophosphate + Ophthalmate (R10994, EC 6.3.2.3). Catalysed by glutathione synthase: gshB (XM1_0807).
- O-Succinyl-L-homoserine => L-Homocysteine. O-Succinyl-L-homoserine + Hydrogen sulfide <=> L-Homocysteine + Succinate (R01288, EC 2.5.1.-). Catalysed by O-succinylhomoserine sulfhydrylase: metZ (XM1_0395).
- L-Cysteine <=> Pyruvate. L-Cysteine + H2O <=> Hydrogen sulfide + Pyruvate + Ammonia (R00782, EC 4.4.1.13). Catalysed by cysteine-S-conjugate beta-lyase: metC.
- 3-Sulfino-L-alanine => 3-Sulfinylpyruvate. 3-Sulfino-L-alanine + 2-Oxoglutarate <=> 3-Sulfinylpyruvate + L-Glutamate (R02619, EC 2.6.1.1). Catalysed by aspartate aminotransferase: aatA (XM1_0116).
- Mercaptopyruvate => Pyruvate. Mercaptopyruvate + Thioredoxin <=> Hydrogen sulfide + Pyruvate + Thioredoxin disulfide (R03105, EC 2.8.1.2). Catalysed by thiosulfate/3-mercaptopyruvate sulfurtransferase: sseA (XM1_1923).
- L-Cysteine <=> Mercaptopyruvate. L-Cysteine + 2-Oxoglutarate <=> Mercaptopyruvate + Glutamate (R00896, EC 2.6.1.1). Catalysed by aspartate aminotransferase: aatA.
- L-Cysteate <=> 3-Sulfopyruvate. L-Cysteate + 2-Oxoglutarate <=> 3-Sulfopyruvate + L-Glutamate (R02433, EC 2.6.1.1). Catalysed by aspartate aminotransferase: aatA.
- L-Cystine => Thiocysteine. L-Cystine + H2O <=> Pyruvate + Ammonia + Thiocysteine (R02408, EC 4.4.1.13). Catalysed by cysteine-S-conjugate beta-lyase: metC.
- O-Phospho-L-serine <=> 3-Phosphonooxypyruvate. O-Phospho-L-serine + 2-Oxoglutarate <=> 3-Phosphonooxypyruvate + L-Glutamate (R04173, EC 2.6.1.52). Catalysed by phosphoserine aminotransferase: serC (XM1_4108).
- 3-Phosphonooxypyruvate <=> 3-Phospho-D-glycerate. 3-Phospho-D-glycerate + NAD+ <=> 3-Phosphonooxypyruvate + NADH + H+ (R01513, EC 1.1.1.95). Catalysed by D-3-phosphoglycerate dehydrogenase / 2-oxoglutarate reductase: XM1_0940, serA (XM1_4107).
- O-Phospho-L-serine => L-Cysteine. O-Phospho-L-serine + Hydrogen sulfide <=> L-Cysteine + Orthophosphate (R07274, EC 2.5.1.47). Catalysed by cysteine synthase: ytkP, cysK.
- (2R)-3-Sulfolactate <=> 3-Sulfopyruvate. (2R)-3-Sulfolactate + NAD+ <=> 3-Sulfopyruvate + NADH + H+ (R07136, EC 1.1.1.37). Catalysed by malate dehydrogenase: mdh (XM1_1392).

## Compounds on the reference map, across all species
S-Adenosyl-L-methionine; S-Adenosyl-L-homocysteine; Pyruvate; L-Alanine; L-Aspartate; Glutathione; Sulfate; L-Serine; L-Methionine; Sulfite; L-Cysteine; 2-Oxobutanoate; L-Homocysteine; 5'-Methylthioadenosine; 3-Phospho-D-glycerate; L-Homoserine; Hydrogen sulfide; Methanethiol; L-Aspartate 4-semialdehyde; L-Cystine; L-Cysteate; 3-Sulfino-L-alanine; D-Cysteine; Mercaptopyruvate; O-Acetyl-L-serine; O-Phospho-L-serine; O-Acetyl-L-homoserine; O-Succinyl-L-homoserine; S-Adenosylmethioninamine; 4-Methylthio-2-oxobutanoic acid; 1-Aminocyclopropane-1-carboxylate; L-Homocystine; Thiocysteine; Dehydroalanine; L-Cystathionine; (S)-2-Aminobutanoate; L-Methionine S-oxide; 4-Phospho-L-aspartate; 5-Methylthio-D-ribose; N-Formylmethionine; 3-Phosphonooxypyruvate; S-Inosyl-L-homocysteine; S-Ribosyl-L-homocysteine; S-Methyl-5-thio-D-ribose 1-phosphate; S-Methyl-5-thio-D-ribulose 1-phosphate; Nicotianamine; Aminoacyl-L-methionine; S-Glutathionyl-L-cysteine; 3-Sulfinylpyruvate; 3-Sulfopyruvate; 3-Mercaptolactate; S-Sulfo-L-cysteine; Ethylene; 3-(Methylthio)propanoate; Sulfur dioxide; 1-Deoxy-D-xylulose 5-phosphate; HSO3-; (S)-3-Sulfolactate; (2R)-3-Sulfolactate; 1,2-Dihydroxy-5-(methylthio)pent-1-en-3-one; 2,3-Diketo-5-methylthiopentyl-1-phosphate; 2-Hydroxy-3-keto-5-methylthiopentenyl-1-phosphate; N-Acyl-L-homoserine lactone; 5'-S-Methyl-5'-thioinosine; gamma-L-Glutamyl-L-2-aminobutyrate; Ophthalmate; S-Methyl-1-thio-D-xylulose 5-phosphate

## Modules complete in this genome
- Cysteine biosynthesis, serine => cysteine (M00021)

## Related pathways
- Glycolysis / Gluconeogenesis; Alanine, aspartate and glutamate metabolism; Glycine, serine and threonine metabolism; Valine, leucine and isoleucine biosynthesis; Taurine and hypotaurine metabolism; Glutathione metabolism; Pyruvate metabolism; Propanoate metabolism; Pantothenate and CoA biosynthesis; Terpenoid backbone biosynthesis; Sulfur metabolism
